Cell wall organisation > sporopollenin > exine wall formation > exine patterning factor (NEF1)
Beta vulgaris, MapMan bin assignment (PLAZA 5.0)

Identifier: 21.8.3.2
Parent bin: Cell wall organisation > sporopollenin > exine wall formation

Genes assigned to this bin (1):
- EL10Ac2g02397
